# Sulfur relay system - Streptobacillus moniliformis
KEGG pathway smf04122
Organism: Streptobacillus moniliformis (Prokaryotes > Bacteria > Fusobacteriota > Streptobacillus)
Genes are placed on KEGG's reference pathway by orthology. The organism may not use every step.
Only part of this genome's gene assignments is listed here.
Class: Genetic Information Processing > Folding, sorting and degradation

Ubiquitin and ubiquitin-like proteins (Ubls) are signalling messengers that control many cellular functions, such as cell proliferation, apoptosis, and DNA repair. It is suggested that Ub-protein modification evolved from prokaryotic sulfurtransfer systems. Molybdenum cofactor (Moco) and thiamin are sulfur-containing cofactors whose biosynthesis includes a key sulfur transfer step that uses unique sulfur carrier proteins, MoaD and ThiS. Ubiquitin, MoaD, and ThiS are all structurally related proteins whose C-termini are activated through adenylation by homologous E1-like enzymes. s2T biosynthesis may share similar chemistry with Moco and thiamin synthesis. In Saccharomyces cerevisiae, Urm1 and Uba4 function as part of a ubl protein conjugation system, though they have sequence homology to bacterial sulfur-transfer enzymes and the ability to function in sulfur transfer.

Genes
- Smon_0856: tRNA-uridine 2-sulfurtransferase [K00566; EC 2.8.1.13]
- Smon_0819: tRNA uracil 4-sulfurtransferase [K03151; EC 2.8.1.4]
